Pathway: Monobactam biosynthesis - Cellulomonas iranensis
KEGG pathway cira00261
Organism: Cellulomonas iranensis (Prokaryotes > Bacteria > Actinomycetota > Cellulomonas)
Projected from a reference pathway through KEGG orthologs, so not all of it need apply to this organism.
Class: Metabolism > Biosynthesis of other secondary metabolites

Reactions:
- L-Aspartate => 4-Phospho-L-aspartate. ATP + L-Aspartate <=> ADP + 4-Phospho-L-aspartate (R00480, EC 2.7.2.4). Catalysed by aspartate kinase: LFM56_02350.
- Sulfate => Adenylyl sulfate. ATP + Sulfate <=> Diphosphate + Adenylyl sulfate (R00529, EC 2.7.7.4). Catalysed by sulfate adenylyltransferase subunit 1: LFM56_09635; sulfate adenylyltransferase subunit 2: cysD (LFM56_09630).
- Pyruvate + L-Aspartate 4-semialdehyde => (2S,4S)-4-Hydroxy-2,3,4,5-tetrahydrodipicolinate. L-Aspartate 4-semialdehyde + Pyruvate <=> (2S,4S)-4-Hydroxy-2,3,4,5-tetrahydrodipicolinate + H2O (R10147, EC 4.3.3.7). Catalysed by 4-hydroxy-tetrahydrodipicolinate synthase: dapA (LFM56_10645).
- (2S,4S)-4-Hydroxy-2,3,4,5-tetrahydrodipicolinate => 2,3,4,5-Tetrahydrodipicolinate. 2,3,4,5-Tetrahydrodipicolinate + NAD+ + H2O <=> (2S,4S)-4-Hydroxy-2,3,4,5-tetrahydrodipicolinate + NADH + H+ (R04198, EC 1.17.1.8). Catalysed by 4-hydroxy-tetrahydrodipicolinate reductase: dapB (LFM56_10685).
- (2S,4S)-4-Hydroxy-2,3,4,5-tetrahydrodipicolinate => 2,3,4,5-Tetrahydrodipicolinate. 2,3,4,5-Tetrahydrodipicolinate + NADP+ + H2O <=> (2S,4S)-4-Hydroxy-2,3,4,5-tetrahydrodipicolinate + NADPH + H+ (R04199, EC 1.17.1.8). Catalysed by 4-hydroxy-tetrahydrodipicolinate reductase: dapB.

Other genes on the map:
- LFM56_02355: aspartate-semialdehyde dehydrogenase [K00133; EC 1.2.1.11]
